Organism: Oryza alta
Source: MapMan bin assignment (PLAZA 5.0)

Genes assigned to this bin (1):
- GWHGAZTO000989

MapMan bin: Cytoskeleton organisation > plastid movement > actin filament reorganisation factor (JAC1)
Identifier: 20.5.6
Parent bin: Cytoskeleton organisation > plastid movement
